# Biosynthesis of unsaturated fatty acids - Dechloromonas denitrificans
KEGG pathway dden01040
Organism: Dechloromonas denitrificans (Prokaryotes > Bacteria > Betaproteobacteria > Dechloromonas)
Derived from the reference map by orthology, which does not show that the pathway is active here.
Class: Metabolism > Lipid metabolism

## Reactions
  Palmitoyl-CoA => Hexadecanoic acid. Palmitoyl-CoA + H2O <=> CoA + Hexadecanoic acid (R01274, EC 3.1.2.2, 3.1.2.-). Catalysed by acyl-CoA thioesterase I: KI615_09050; acyl-CoA thioesterase: KI615_02040.
